Pathway: Acute myeloid leukemia - Enhydra lutris kenyoni (northern sea otter)
KEGG pathway elk05221
Organism: Enhydra lutris kenyoni (northern sea otter) (Eukaryotes > Animals > Mammals > Carnivora)
Genes are placed on KEGG's reference pathway by orthology. The organism may not use every step.
Class: Human Diseases > Cancer: specific types

Acute myeloid leukemia (AML) is a disease that is characterized by uncontrolled proliferation of clonal neoplastic cells and accumulation in the bone marrow of blasts with an impaired differentiation program. AML accounts for approximately 80% of all adult leukemias and remains the most common cause of leukemia death. Two major types of genetic events have been described that are crucial for leukemic transformation. A proposed necessary first event is disordered cell growth and upregulation of cell survival genes. The most common of these activating events were observed in the RTK Flt3, in N-Ras and K-Ras, in Kit, and sporadically in other RTKs. Alterations in myeloid transcription factors governing hematopoietic differentiation provide second necessary event for leukemogenesis. Transcription factor fusion proteins such as AML-ETO, PML-RARalpha or PLZF-RARalpha block myeloid cell differentiation by repressing target genes. In other cases, the transcription factors themselves are mutated.

## Interactions and regulation (reference wiring, genes placed by orthology)
* KIT activates 111147545 [PIK3CA_B_D] group (111147545 [PIK3CA_B_D], 111154641 [PIK3CA_B_D], 111155003 [PIK3CA_B_D], 111143470 [PIK3R1_2_3], 111143790 [PIK3R1_2_3], 111155224 [PIK3R1_2_3]), 111160411 [GRB2] and 111151241 [STAT3]/111151211 [STAT5A]/111151253 [STAT5B].
* 111160411 [GRB2] activates 111158354 [SOS]/111160889 [SOS].
* 111158354 [SOS]/111160889 [SOS] activates 111140316 [HRAS]/111159984 [KRAS]/111143238 [NRAS].
* 111140316 [HRAS]/111159984 [KRAS]/111143238 [NRAS] activates 111147545 [PIK3CA_B_D] group and 111151941 [BRAF]/111144322 [RAF1]/111150582 [ARAF].
* 111147545 [PIK3CA_B_D] group is linked to 111148765 [AKT]/111150885 [AKT]/111161374 [AKT] via Phosphatidylinositol-3,4,5-trisphosphate.
* 111148765 [AKT]/111150885 [AKT]/111161374 [AKT] activates CHUK/IKBKG/111144397 [IKBKB] and 111154883 [MTOR] by phosphorylation.
* 111148765 [AKT]/111150885 [AKT]/111161374 [AKT] inhibits 111149975 [BAD] by phosphorylation.
* CHUK/IKBKG/111144397 [IKBKB] acts indirectly on 111153611 [NFKB1]/111149956 [RELA].
* 111154883 [MTOR] activates 111149588 [RPS6KB]/111151757 [RPS6KB].
* 111154883 [MTOR] inhibits 111144538 [EIF4EBP1].
* 111151941 [BRAF]/111144322 [RAF1]/111150582 [ARAF] activates 111153158 [MAP2K1]/111161815 [MAP2K2] by phosphorylation.
* 111153158 [MAP2K1]/111161815 [MAP2K2] activates 111142759 [ERK]/111162236 [ERK] by phosphorylation.
* 111151241 [STAT3]/111151211 [STAT5A]/111151253 [STAT5B] induces expression of 111147734 [PIM1] and 111150449 [PIM2].
* FLT3 activates 111147545 [PIK3CA_B_D] group, 111160411 [GRB2] and 111151241 [STAT3]/111151211 [STAT5A]/111151253 [STAT5B].
* FLT3 inhibits CEBPA and 111149957 [SPI1].
* 111149957 [SPI1] has lost its interaction with 111140988 [CD14], 111162313 [ITGAM] and 111162063 [FCGR1A].
* CEBPA has lost its interaction with PER2.
* 111143238 [NRAS] activates 111147545 [PIK3CA_B_D] group and 111151941 [BRAF]/111144322 [RAF1]/111150582 [ARAF].
* 111159984 [KRAS] activates 111147545 [PIK3CA_B_D] group and 111151941 [BRAF]/111144322 [RAF1]/111150582 [ARAF].
* RUNX1 has lost its interaction with 111140850 [CSF1R], 111151617 [MPO], 111141239 [CSF2] and 111140799 [IL3].
* RUNX1/RUNX1T1 inhibits CEBPA and 111149957 [SPI1].
* RUNX1/RUNX1T1 induces expression of JUP.
* JUP induces expression of 111149458 [CCND1], 111146783 [MYC] and 111152376 [NR1C2].
* JUP binds 111141244 [TCF7] group (111141244 [TCF7], 111148131 [TCF7L1], 111145217 [TCF7L2], 111154120 [LEF1]).
* 111149957 [SPI1] has lost its interaction with 111140850 [CSF1R].
* PML/111151320 [RARA] induces expression of 111154269 [CCNA]/111158563 [CCNA], JUP, 111151320 [RARA]/111153896 [ZBTB16] and 111146783 [MYC].
* PML/111151320 [RARA] inhibits 111149957 [SPI1].
* PML/111151320 [RARA] represses expression of CEBPE and 111152662 [BCL2A1].
* 111151320 [RARA]/111153896 [ZBTB16] induces expression of 111154269 [CCNA]/111158563 [CCNA] and JUP.
* 111151320 [RARA]/111153896 [ZBTB16] represses expression of 111142278 [DUSP6].

## Genes
* 111147545: phosphatidylinositol 4,5-bisphosphate 3-kinase catalytic subunit alpha isoform [K00922; EC 2.7.1.153]
* 111154641: phosphatidylinositol 4,5-bisphosphate 3-kinase catalytic subunit delta isoform isoform X1 [K00922; EC 2.7.1.153]
* 111155003: LOW QUALITY PROTEIN: phosphatidylinositol 4,5-bisphosphate 3-kinase catalytic subunit beta isoform [K00922; EC 2.7.1.153]
* 111149975: Bcl-2-antagonist of cell death [K02158]
* 111152662: hematopoietic Bcl-2-related protein A1 [K02162]
* 111153611: nuclear factor NF-kappa-B p105 subunit [K02580]
* 111141244: transcription factor 7 [K02620]
* PER2 (111145278): LOW QUALITY PROTEIN: period circadian protein homolog 2 [K02633]
* 111143470: phosphoinositide-3-kinase regulatory subunit alpha/beta/delta [K02649]
* 111143790: phosphoinositide-3-kinase regulatory subunit alpha/beta/delta [K02649]
* 111155224: phosphoinositide-3-kinase regulatory subunit alpha/beta/delta [K02649]
* 111140316: GTPase HRas isoform X1 [K02833]
* 111158354: son of sevenless [K03099]
* 111160889: son of sevenless [K03099]
* 111160411: growth factor receptor-bound protein 2 [K04364]
* 111151941: serine/threonine-protein kinase B-raf isoform X1 [K04365; EC 2.7.11.1]
* 111144322: RAF proto-oncogene serine/threonine-protein kinase isoform X1 [K04366; EC 2.7.11.1]
* 111153158: dual specificity mitogen-activated protein kinase kinase 1 [K04368; EC 2.7.12.2]
* 111161815: dual specificity mitogen-activated protein kinase kinase 2 [K04369; EC 2.7.12.2]
* 111142759: mitogen-activated protein kinase 1 [K04371; EC 2.7.11.24]
* 111162236: LOW QUALITY PROTEIN: mitogen-activated protein kinase 3 [K04371; EC 2.7.11.24]
* 111146783: Myc proto-oncogene protein [K04377]
* 111140988: monocyte differentiation antigen CD14 [K04391]
* 111148765: RAC-alpha serine/threonine-protein kinase isoform X1 [K04456; EC 2.7.11.1]
* 111150885: RAC-gamma serine/threonine-protein kinase isoform X1 [K04456; EC 2.7.11.1]
* 111161374: RAC-beta serine/threonine-protein kinase [K04456; EC 2.7.11.1]
* CHUK (111144921): inhibitor of nuclear factor kappa-B kinase subunit alpha isoform X1 [K04467; EC 2.7.11.10]
* 111148131: transcription factor 7-like 1 [K04490]
* 111145217: transcription factor 7-like 2 [K04491]
* 111154120: lymphoid enhancer-binding factor 1 [K04492]
* 111149458: G1/S-specific cyclin-D1 [K04503]
* 111152376: peroxisome proliferator-activated receptor delta [K04504]
* 111149588: ribosomal protein S6 kinase beta-2 isoform X1 [K04688; EC 2.7.11.1]
* 111151757: ribosomal protein S6 kinase beta-1 isoform X1 [K04688; EC 2.7.11.1]
* 111151241: signal transducer and activator of transcription 3 [K04692]
* 111147734: serine/threonine-protein kinase pim-1 [K04702; EC 2.7.11.1]
* 111149956: transcription factor p65 [K04735]
* 111140799: interleukin-3-like [K04736]
* 111140850: LOW QUALITY PROTEIN: macrophage colony-stimulating factor 1 receptor [K05090; EC 2.7.10.1]
* KIT (111148912): mast/stem cell growth factor receptor Kit isoform X1 [K05091; EC 2.7.10.1]
* FLT3 (111158528): receptor-type tyrosine-protein kinase FLT3 isoform X1 [K05092; EC 2.7.10.1]
* 111141239: granulocyte-macrophage colony-stimulating factor [K05427]
* 111162313: integrin alpha-M [K06461]
* 111162063: high affinity immunoglobulin gamma Fc receptor I [K06498]
* 111154269: cyclin-A2 [K06627]
* 111158563: cyclin-A1 [K06627]
* 111154883: serine/threonine-protein kinase mTOR [K07203; EC 2.7.11.1]
* 111144538: eukaryotic translation initiation factor 4E binding protein 1 [K07205]
* 111144397: inhibitor of nuclear factor kappa-B kinase subunit beta isoform X1 [K07209; EC 2.7.11.10]
* IKBKG (111139191): NF-kappa-B essential modulator [K07210]
* 111159984: GTPase KRas isoform X1 [K07827]
* 111143238: GTPase NRas [K07828]
* RUNX1 (111155817): runt-related transcription factor 1 isoform X1 [K08367]
* 111151320: retinoic acid receptor alpha isoform X1 [K08527]
* 111150449: serine/threonine-protein kinase pim-2 [K08806; EC 2.7.11.1]
* 111150582: serine/threonine-protein kinase A-Raf isoform X1 [K08845; EC 2.7.11.1]
* CEBPA (111161485): CCAAT/enhancer-binding protein alpha [K09055]
* 111149957: transcription factor PU.1 isoform X1 [K09438]
* CEBPE (111139644): LOW QUALITY PROTEIN: CCAAT/enhancer-binding protein epsilon [K10051]
* RUNX1T1 (111146561): protein CBFA2T1 isoform X1 [K10053]
* PML (111153323): E3 SUMO-protein ligase PML [K10054; EC 2.3.2.-]
* 111153896: zinc finger and BTB domain-containing protein 16 [K10055]
* JUP (111151683): junction plakoglobin [K10056]
* 111151617: myeloperoxidase isoform X1 [K10789; EC 1.11.2.2]
* 111151211: signal transducer and activator of transcription 5A [K11223]
* 111151253: signal transducer and activator of transcription 5B [K11224]
* 111142278: dual specificity protein phosphatase 6 isoform X1 [K21946; EC 3.1.3.16, 3.1.3.48]
